Organism: Bacteroides oleiciplenus YIT 12058
Category: Metabolite Pathway / Metabolic
Propagated by homology from SMP0001037

Description
Fatty acid oxidation is also known as beta-oxidation. Fatty acids are an important energy source because they are anhydrous and can be reduced. Fatty acids are good sources of energy as they yield more energy than carbohydrates. The fatty acid oxidation pathway degrades fatty acids into acetyl-CoA under anaerobic and aerobic conditions. Enzymes of this pathway can process short and long chain fatty acids. The first step in the pathway is the conversion of acyl-CoA to enoyl-CoA. The pathway continues in a cycle, each turn removing two carbon atoms from the input acyl-CoA to produce acetyl-CoA. Each turn also produces NADH.

Reactions among these elements
1. Tetradecanoyl-CoA  + Hydrogen Ion + an oxidized electron-transfer flavoprotein  => Reduced electron-transfer flavoprotein + (2E)-Tetradecenoyl-CoA

Proteins
Uncharacterized protein; AMP-binding protein; Ketosynthase

Genes in the diagram
HMPREF9447_05082, HMPREF9447_05052, HMPREF9447_04274, HMPREF9447_01744, HMPREF9447_04292

Compounds and other labels in the diagram
(2E)-Tetradecenoyl-CoA; 3-Hydroxytetradecanoyl-CoA; 3-Oxotetradecanoyl-CoA; Acetyl-CoA; Adenosine monophosphate; Adenosine triphosphate; an oxidized electron-transfer flavoprotein ; Coenzyme A; Fatty acid; Hydrogen Ion; Lauroyl-CoA; Myristic acid; NAD; NADH; Protein; Reduced electron-transfer flavoprotein; Tetradecanoyl-CoA ; Water

Pathway: Fatty Acid Oxidation (Myristate) (SMP0374489, PW380414)